3',5'-cyclic AMP degradation in Acromyrmex charruanus

Class: Purine metabolism. Proteins placed by automatic annotation (unreviewed entries).

Other members. Genes: Pde8a (G6Z76_0006497, A0A836FDN9)
